# Cellular respiration > oxidative phosphorylation > cytochrome c oxidase complex > core components

Organism: Punica granatum
Source: MapMan bin assignment (PLAZA 5.0)

Cellular respiration > oxidative phosphorylation > cytochrome c oxidase complex > core components > component COX3 (1):
- PGR028G0014

Cellular respiration > oxidative phosphorylation > cytochrome c oxidase complex > core components > component COX5b (2):
- PGR102G1045
- PGR031G3877

Cellular respiration > oxidative phosphorylation > cytochrome c oxidase complex > core components > component COX5c (3):
PGR142G3219, PGR044G0102, PGR083G0830

Cellular respiration > oxidative phosphorylation > cytochrome c oxidase complex > core components > component COX6a (1):
PGR102G0524

Cellular respiration > oxidative phosphorylation > cytochrome c oxidase complex > core components > component COX6b (3):
- PGR031G1133
- PGR031G2255
- PGR142G2287

Identifier: 2.4.5.1
Parent bin: Cellular respiration > oxidative phosphorylation > cytochrome c oxidase complex
Child terms with annotated genes: Cellular respiration > oxidative phosphorylation > cytochrome c oxidase complex > core components > component COX3 (1); Cellular respiration > oxidative phosphorylation > cytochrome c oxidase complex > core components > component COX5b (2); Cellular respiration > oxidative phosphorylation > cytochrome c oxidase complex > core components > component COX5c (3); Cellular respiration > oxidative phosphorylation > cytochrome c oxidase complex > core components > component COX6a (1); Cellular respiration > oxidative phosphorylation > cytochrome c oxidase complex > core components > component COX6b (3)
